Organism: Chara braunii
Source: MapMan bin assignment (PLAZA 5.0)

Genes assigned to this bin (1):
- CBR_g5698

MapMan bin: Solute transport > carrier-mediated transport > MFS superfamily > SP family > polyol/monosaccharide transporter (PLT)
Identifier: 24.2.2.1.7
Parent bin: Solute transport > carrier-mediated transport > MFS superfamily > SP family
